Dafachronic acid biosynthesis in Amazona aestiva

Class: Steroid hormone biosynthesis. Proteins placed by automatic annotation (unreviewed entries).

Member: cholesterol 7-desaturase (EC 1.14.19.21). Genes: AAES_60999 (A0A0Q3TRP6)
  cholesterol + NADPH + O2 + H(+) = 7-dehydrocholesterol + NADP(+) + 2 H2O [RHEA:45024]
  cholesterol + NADH + O2 + H(+) = 7-dehydrocholesterol + NAD(+) + 2 H2O [RHEA:51644]
